Histidine metabolism - Diaphorobacter ruginosibacter
KEGG pathway drg00340
Organism: Diaphorobacter ruginosibacter (Prokaryotes > Bacteria > Betaproteobacteria > Diaphorobacter)
Derived from the reference map by orthology, which does not show that the pathway is active here.
Only part of this genome's gene assignments is listed here.
Class: Metabolism > Amino acid metabolism

Histidine biosynthesis, PRPP => histidine (module M00026, complete in this genome):
(1) 5-Phospho-alpha-D-ribose 1-diphosphate <=> 1-(5-Phospho-D-ribosyl)-ATP. Reaction R01071.
(2) 1-(5-Phospho-D-ribosyl)-ATP => Phosphoribosyl-AMP. Reaction R04035.
(3) Phosphoribosyl-AMP => 5-(5-Phospho-D-ribosylaminoformimino)-1-(5-phosphoribosyl)-imidazole-4-carboxamide. Phosphoribosyl-AMP + H2O <=> 5-(5-Phospho-D-ribosylaminoformimino)-1-(5-phosphoribosyl)-imidazole-4-carboxamide (R04037, EC 3.5.4.19). Catalysed by phosphoribosyl-AMP cyclohydrolase: hisI (H9K76_04605).
(4) 5-(5-Phospho-D-ribosylaminoformimino)-1-(5-phosphoribosyl)-imidazole-4-carboxamide <=> N-(5'-Phospho-D-1'-ribulosylformimino)-5-amino-1-(5''-phospho-D-ribosyl)-4-imidazolecarboxamide (R04640, EC 5.3.1.16). Catalysed by phosphoribosylformimino-5-aminoimidazole carboxamide ribotide isomerase: hisA (H9K76_04575).
(5) N-(5'-Phospho-D-1'-ribulosylformimino)-5-amino-1-(5''-phospho-D-ribosyl)-4-imidazolecarboxamide => D-erythro-1-(Imidazol-4-yl)glycerol 3-phosphate. N-(5'-Phospho-D-1'-ribulosylformimino)-5-amino-1-(5''-phospho-D-ribosyl)-4-imidazolecarboxamide + L-Glutamine <=> D-erythro-1-(Imidazol-4-yl)glycerol 3-phosphate + 1-(5'-Phosphoribosyl)-5-amino-4-imidazolecarboxamide + L-Glutamate (R04558, EC 4.3.2.10). Catalysed by imidazole glycerol-phosphate synthase subunit HisF: hisF (H9K76_04590); imidazole glycerol-phosphate synthase subunit HisH: hisH (H9K76_04570).
(6) D-erythro-1-(Imidazol-4-yl)glycerol 3-phosphate => 3-(Imidazol-4-yl)-2-oxopropyl phosphate. D-erythro-1-(Imidazol-4-yl)glycerol 3-phosphate <=> 3-(Imidazol-4-yl)-2-oxopropyl phosphate + H2O (R03457, EC 4.2.1.19). Catalysed by imidazoleglycerol-phosphate dehydratase: hisB (H9K76_04565).
(7) 3-(Imidazol-4-yl)-2-oxopropyl phosphate <=> L-Histidinol phosphate. Reaction R03243.
(8) L-Histidinol phosphate => L-Histidinol. Reaction R03013.
(9) L-Histidinol => L-Histidinal. L-Histidinol + NAD+ <=> L-Histidinal + NADH + H+ (R03012, EC 1.1.1.23). Catalysed by histidinol dehydrogenase: hisD (H9K76_04540).
(10) L-Histidinal => L-Histidine. L-Histidinal + H2O + NAD+ <=> L-Histidine + NADH + H+ (R01163, EC 1.1.1.23). Catalysed by histidinol dehydrogenase: hisD.

Further reactions:
- L-Histidine => Hercynine. L-Histidine + 3 S-Adenosyl-L-methionine + H+ <=> Hercynine + 3 S-Adenosyl-L-homocysteine (R01169, EC 2.1.1.44). Catalysed by L-histidine Nalpha-methyltransferase: egtD (H9K76_12025).
- Imidazole-4-acetaldehyde => Imidazole-4-acetate. Imidazole-4-acetaldehyde + NAD+ + H2O <=> Imidazole-4-acetate + NADH + H+ (R04065, EC 1.2.1.3). Catalysed by aldehyde dehydrogenase (NAD+): H9K76_09725, H9K76_10885.

Modules complete in this genome:
- Histidine biosynthesis, PRPP => histidine (M00026)
